Oxalate degradation in Paraburkholderia susongensis

Class: Metabolic intermediate degradation. Proteins placed by automatic annotation (unreviewed entries).

Sub-pathway: CO(2) and formate from oxalate
Step 1 of 2: formyl-CoA transferase (EC 2.8.3.16). Genes: frc (SAMN06265784_12131, A0A1X7M7M7)
  formyl-CoA + oxalate = oxalyl-CoA + formate [RHEA:16545]
